A KEGG organism pathway
Organism: Chromobacterium haemolyticum (Prokaryotes > Bacteria > Betaproteobacteria > Chromobacterium)
Genes are placed on KEGG's reference pathway by orthology. The organism may not use every step.

[Interactions and regulation (reference wiring, genes placed by orthology)]
CH06BL_45350 [lasI] is linked to CH06BL_45330 [lasR] via N-3-Oxo-dodecanoyl-L-homoserine lactone.
CH06BL_45330 [lasR] induces expression of CH06BL_45350 [lasI], trpE and trpG/pabA.
CH06BL_45330 [lasR] acts indirectly on CH06BL_11270 [lasA], lasB and lecA.
armS/CH06BL_40300 [qseC] activates armR, kdpE and CH06BL_03440 [glrR] by phosphorylation.
CH06BL_03460 [glrK] activates CH06BL_03440 [glrR] by phosphorylation.
CH06BL_31800 [crp] induces expression of zur.
CH06BL_04480 [cviI] is linked to CH06BL_04490 [cviR] via N-Hexanoyl-L-homoserine lactone.
CH06BL_04490 [cviR] induces expression of CH06BL_04480 [cviI].

[Genes]
hfq (CH06BL_33310): RNA-binding protein Hfq [K03666]
CH06BL_45350: hypothetical protein [K13060; EC 2.3.1.184]
CH06BL_45330: hypothetical protein [K18304]
trpE (CH06BL_00470): anthranilate synthase component 1 [K01657; EC 4.1.3.27]
trpE (CH06BL_19840): anthranilate synthase component 1 [K01657; EC 4.1.3.27]
trpG (CH06BL_00480): anthranilate synthase component 2 [K01658; EC 4.1.3.27]
pabA (CH06BL_23750): glutamine amidotransferase [K01658; EC 4.1.3.27]
CH06BL_23040: UDP-glucoronosyl and UDP-glucosyl transferase [K18101; EC 2.4.1.-]
CH06BL_11270: hypothetical protein [K08642; EC 3.4.24.-]
lasB (CH06BL_47250): elastase [K01399; EC 3.4.24.26]
lecA (CH06BL_25760): PA-I galactophilic lectin [K20258]
CH06BL_00460: hypothetical protein [K01626; EC 2.5.1.54]
CH06BL_24430: hypothetical protein [K01626; EC 2.5.1.54]
aroG (CH06BL_45550): phospho-2-dehydro-3-deoxyheptonate aldolase [K01626; EC 2.5.1.54]
CH06BL_36670: hypothetical protein [K06998; EC 5.3.3.17]
armS (CH06BL_00570): two-component sensor kinase [K07645; EC 2.7.13.3]
CH06BL_40300: two-component sensor histidine kinase [K07645; EC 2.7.13.3]
armR (CH06BL_00560): probable two-component response regulator [K07666]
armR (CH06BL_40310): probable two-component response regulator [K07666]
CH06BL_03460: sensor histidine kinase [K07711; EC 2.7.13.3]
CH06BL_03440: transcriptional regulator [K07715]
kdpE (CH06BL_12790): DNA-binding response regulator [K07667]
CH06BL_38450: transporter [K20265]
CH06BL_04270: ABC transporter [K02055]
CH06BL_04280: ABC transporter [K02055]
CH06BL_11610: iron ABC transporter substrate-binding protein [K02055]
CH06BL_12340: ABC transporter [K02055]
CH06BL_04300: ABC transporter permease [K02053]
CH06BL_11590: permease [K02053]
CH06BL_04290: ABC transporter permease [K02054]
CH06BL_11600: ABC transporter [K02054]
CH06BL_04260: polyamine-transporting ATPase [K02052]
CH06BL_11580: spermidine/putrescine ABC transporter ATP-binding protein [K02052]
CH06BL_13080: branched chain amino acid ABC transporter substrate-binding protein [K01999]
CH06BL_20200: branched chain amino acid ABC transporter substrate-binding protein [K01999]
CH06BL_28160: branched chain amino acid ABC transporter substrate-binding protein [K01999]
CH06BL_28180: branched chain amino acid ABC transporter substrate-binding protein [K01999]
CH06BL_32910: branched-chain amino acid ABC transporter permease [K01997]
CH06BL_32900: ABC transporter ATP-binding protein [K01998]
CH06BL_32890: ABC transporter ATP-binding protein [K01995]
CH06BL_32880: ABC transporter ATP-binding protein [K01996]
lecB (CH06BL_15430): fucose-binding lectin PA-IIL [K20277]
fadD-2 (CH06BL_13180): long-chain-fatty-acid--CoA ligase [K01897; EC 6.2.1.3]
CH06BL_13380: AMP-dependent synthetase [K01897; EC 6.2.1.3]
fadD (CH06BL_39830): AMP-dependent synthetase [K01897; EC 6.2.1.3]
CH06BL_31800: hypothetical protein [K10914]
zur (CH06BL_33020): transcriptional repressor [K09823]
ribA (CH06BL_17530): GTP cyclohydrolase-2 [K01497; EC 3.5.4.25]
ribD (CH06BL_34620): riboflavin biosynthesis protein RibD [K11752; EC 3.5.4.26, 1.1.1.193]
CH06BL_46690: hypothetical protein [K09936]
CH06BL_15540: RND transporter [K18139]
CH06BL_18080: RND transporter [K18139]
CH06BL_23910: hypothetical protein [K18139]
CH06BL_28120: outer membrane efflux protein [K18139]
CH06BL_41400: transporter [K18139]
CH06BL_44710: RND transporter [K18139]
CH06BL_04480: hypothetical protein [K22957; EC 2.3.1.184]
CH06BL_04490: hypothetical protein [K20334]
oppA (CH06BL_42650): peptide ABC transporter substrate-binding protein [K15580]
oppB (CH06BL_42640): peptide ABC transporter permease [K15581]
oppC (CH06BL_42630): peptide ABC transporter permease [K15582]
oppD (CH06BL_42620): peptide ABC transporter ATP-binding protein [K15583]
oppF (CH06BL_42610): oligopeptide transport ATP-binding protein OppF [K10823]
hbpA (CH06BL_16250): heme-binding protein [K02035]
hbpA (CH06BL_28720): heme-binding protein [K02035]
gsiC (CH06BL_16260): ABC transporter permease [K02033]
gsiC (CH06BL_28710): ABC transporter permease [K02033]
appC (CH06BL_28700): ABC transporter permease [K02034]
gsiA (CH06BL_16280): ABC transporter ATP-binding protein [K02031, K02032]
gsiA (CH06BL_28690): ABC transporter ATP-binding protein [K02031, K02032]
yidC (CH06BL_48480): membrane protein insertase YidC [K03217]
mprA (CH06BL_00810): serine metalloprotease precursor [K14645; EC 3.4.21.-]
secE (CH06BL_03650): protein translocase subunit SecE [K03073]
secG (CH06BL_36580): preprotein translocase subunit SecG [K03075]
secY (CH06BL_03980): protein translocase subunit SecY [K03076]
yajC (CH06BL_14280): preprotein translocase subunit YajC [K03210]
secA (CH06BL_02910): protein translocase subunit SecA [K03070; EC 7.4.2.8]
ftsY (CH06BL_03610): signal recognition particle receptor FtsY [K03110]
secB (CH06BL_35560): protein-export protein SecB [K03071]
ffh (CH06BL_39220): signal recognition particle protein [K03106; EC 3.6.5.4]
CH06BL_20940: phospholipase

Name of this pathway: Quorum sensing - Chromobacterium haemolyticum
KEGG pathway chae02024
Class: Cellular Processes > Cellular community - prokaryotes
